Isopentenyl diphosphate biosynthesis via DXP pathway in Corynebacterium phoceense

Class: Isoprenoid biosynthesis. Proteins placed by automatic annotation (unreviewed entries).

Sub-pathway: isopentenyl diphosphate from 1-deoxy-D-xylulose 5-phosphate
Step 1 of 6: 1-deoxy-D-xylulose-5-phosphate reductoisomerase (EC 1.1.1.267). Genes: dxr (EJK80_00290, A0A540RAI6)
  2-C-methyl-D-erythritol 4-phosphate + NADP(+) = 1-deoxy-D-xylulose 5-phosphate + NADPH + H(+) [RHEA:13717]
Step 3 of 6: 4-(cytidine 5'-diphospho)-2-C-methyl-D-erythritol kinase (EC 2.7.1.148). Genes: ispE (EJK80_07800, A0A540R689)
  4-CDP-2-C-methyl-D-erythritol + ATP = 4-CDP-2-C-methyl-D-erythritol 2-phosphate + ADP + H(+) [RHEA:18437]
Step 4 of 6: 2-C-methyl-D-erythritol 2,4-cyclodiphosphate synthase (EC 4.6.1.12). Genes: ispF (EJK80_02310, A0A540R9L3)
  4-CDP-2-C-methyl-D-erythritol 2-phosphate = 2-C-methyl-D-erythritol 2,4-cyclic diphosphate + CMP [RHEA:23864]
Step 5 of 6: (E)-4-hydroxy-3-methylbut-2-enyl-diphosphate synthase (flavodoxin) (EC 1.17.7.3). Genes: ispG (EJK80_00280, A0A540R9Z7)
  (2E)-4-hydroxy-3-methylbut-2-enyl diphosphate + oxidized [flavodoxin] + H2O + 2 H(+) = 2-C-methyl-D-erythritol 2,4-cyclic diphosphate + reduced [flavodoxin] [RHEA:43604]
Step 6 of 6: 4-hydroxy-3-methylbut-2-enyl diphosphate reductase (EC 1.17.7.4). Genes: ispH (EJK80_10580, A0A540R518)
  isopentenyl diphosphate + 2 oxidized [2Fe-2S]-[ferredoxin] + H2O = (2E)-4-hydroxy-3-methylbut-2-enyl diphosphate + 2 reduced [2Fe-2S]-[ferredoxin] + 2 H(+) [RHEA:24488]
  dimethylallyl diphosphate + 2 oxidized [2Fe-2S]-[ferredoxin] + H2O = (2E)-4-hydroxy-3-methylbut-2-enyl diphosphate + 2 reduced [2Fe-2S]-[ferredoxin] + 2 H(+) [RHEA:24825]
